Organism: Elaeis guineensis
Source: MapMan bin assignment (PLAZA 5.0)

Nicotinamidase (4):
p5.00_sc00110_p0006, p5.00_sc00034_p0141, p5.00_sc00006_p0093, p5.00_sc00345_p0005

Nicotinate phosphoribosyltransferase (3):
p5.00_sc00043_p0068, p5.00_sc00043_p0069, p5.00_sc00271_p0034

MapMan bin: Coenzyme metabolism > NAD/NADP biosynthesis > Preiss-Handler salvage pathway
Identifier: 7.9.2
Parent bin: Coenzyme metabolism > NAD/NADP biosynthesis
Child terms with annotated genes: Coenzyme metabolism > NAD/NADP biosynthesis > Preiss-Handler salvage pathway > nicotinamidase (NIC) (4); Coenzyme metabolism > NAD/NADP biosynthesis > Preiss-Handler salvage pathway > nicotinate phosphoribosyltransferase (NAPRT) (3)
